Organism: Physcomitrium patens
Source: MapMan bin assignment (PLAZA 5.0)

Ribosomal arginine N-methyltransferase (1):
LOC112274905

MapMan bin: Protein biosynthesis > ribosome biogenesis > ribosome assembly
Identifier: 17.1.4
Parent bin: Protein biosynthesis > ribosome biogenesis
Child terms with annotated genes: Protein biosynthesis > ribosome biogenesis > ribosome assembly > ribosomal protein arginine N-methyltransferase (PRMT3) (1)
